Glycerol degradation via glycerol kinase pathway in Sphaeramia orbicularis

Class: Polyol metabolism. Proteins placed by automatic annotation (unreviewed entries).

Sub-pathway: sn-glycerol 3-phosphate from glycerol
Step 1 of 1: glycerol kinase (EC 2.7.1.30). Genes: ENSSORG00005010023.1 (A0A672ZTN1), gk (A0A673BX16)
  glycerol + ATP = sn-glycerol 3-phosphate + ADP + H(+) [RHEA:21644]

Not placed at a step:
Other members. Genes: ENSSORG00005010023.1 (A0A672ZW64), gk5 (A0A673ASU1), gk (A0A673BWX9)
